One subsystem of EMBL GEMs Haloechinothrix alba DSM 45207, a genome-scale metabolic model of Haloechinothrix alba DSM 45207: 13 reactions and 18 genes.
The model file names no subsystems; reactions are grouped by the subsystem or pathway that their identifiers have in BiGG, VMH, KEGG or MetaCyc, so a group may be only a fragment of its pathway.

- 4-Hydroxybenzoate + H+ + NADPH + O2 → H2O + NADP+ + 3,4-Dihydroxybenzoate in the cytosol. 4 hydroxybenzoate NADPHoxygen oxidoreductase  3 hydroxylating (EC 1.14.13.33), encoded by WP_089300975.1.
- O2 + 3,4-Dihydroxybenzoate → 2 H+ + Cis,cis-Butadiene-1,2,4-tricarboxylate in the cytosol. Protocatechuate 3 4 dioxygenase (EC 1.13.11.3), encoded by WP_089300944.1 and WP_089300945.1.
- H+ + Cis,cis-Butadiene-1,2,4-tricarboxylate → 4-Carboxymuconolactone in the cytosol. MUCCY kt (EC 5.5.1.2), encoded by WP_089300946.1.
- H+ + 4-Carboxymuconolactone → CO2 + 5-Oxo-4,5-dihydrofuran-2-acetate in the cytosol. 4CMLCL kt (EC 4.1.1.44), encoded by WP_089300948.1.
- Mucolactone ⇌ 5-Oxo-4,5-dihydrofuran-2-acetate in the cytosol. Mucolactone isomerase (EC 5.3.3.4), encoded by WP_089300568.1.
- H2O + 5-Oxo-4,5-dihydrofuran-2-acetate → H+ + 3-Oxoadipate in the cytosol. 3-oxoadipate enol-lactone hydrolase (EC 3.1.1.24), encoded by WP_089300947.1 or WP_089302873.1.
- Succinyl-CoA + 3-Oxoadipate → 3-Oxoadipyl-CoA + Succinate in the cytosol. 3-oxoadipate CoA-transferase (EC 2.8.3.6), no gene assigned.
- H+ + NADH + O2 + Benzoate → NAD+ + Cis-1,2-Dihydroxycyclohexa-3,5-diene-1-carboxylate in the cytosol. Benzoate 1,2-dioxygenase (EC 1.14.12.10), encoded by (WP_089299905.1 and WP_089302953.1) or (WP_089302238.1 and WP_089302952.1 and WP_089302953.1).
- NAD+ + Cis-1,2-Dihydroxycyclohexa-3,5-diene-1-carboxylate → CO2 + NADH + Catechol in the cytosol. 1,2-dihydrodihydroxybenzoate dehydrogenase (EC 1.3.1.25), encoded by WP_089300083.1.
- O2 + Catechol → 2 H+ + Cis,cis-Muconate in the cytosol. Catechol 1,2-dioxygenase; (EC 1.13.11.1), encoded by WP_089302491.1.
- H+ + Cis,cis-Muconate ⇌ Mucolactone in the cytosol. Muconate cycloisomerase (EC 5.5.1.1), encoded by WP_089302490.1.
- 3-Dehydroshikimate → H2O + 3,4-Dihydroxybenzoate in the cytosol. Dehydroshikimate dehydratase (EC 4.2.1.118), encoded by WP_089300127.1.
- H+ + NADH + O2 + Vanillate → Formaldehyde + H2O + NAD+ + 3,4-Dihydroxybenzoate in the cytosol. Vanillateoxygen oxidoreductase  demethylating (EC 1.14.13.82), encoded by WP_089301280.1 and WP_089301415.1.

Subsystem: Aromatic Compounds Degradation, B Ketoadipate pathway